brassinolide biosynthesis II

Organism: Medicago truncatula
Source: MtruncatulaCyc table of 20230103 (computationally predicted pathway/genome database)

Identifier: PWY-2582
Synonyms: brassinosteroid biosynthesis - C-22 oxidation branch
Pathway class: Brassinosteroid Biosynthesis
Linked pathways: 6-deoxotyphasterol -> brassinolide biosynthesis I
Evidence in the reference record: experimental
References: PMID 10377996, 12376657, 17138693

Summary (from the reference record of this pathway):
Brassinosteroids are steroidal hormones that regulate the growth and development of plants. Brassinosteroids are C27, C28 and C29 steroids depending on their C-24 alkyl substituents. More than 50 free, naturally occurring brassinosteroids have been identified in plants, of which brassinolide (BL) is the most biologically active C28, and together with its C28 congeners, is distributed widely in the plant kingdom [PMID 15012241]. The biosynthesis pathway of brassinolide was initially elucidated using cultured Catharanthus roseus cells. Extensive metabolic studies suggested parallel-branched brassinolide pathways, namely the early and late C-6 oxidation pathways [PMID 14502988]. It has been proposed that the late C-6 oxidation pathway plays a predominant role in the light, whereas the early C-6 oxidation pathway is dominant in the dark (see brassinosteroid biosynthesis I) [PMID 10982435]. Recent studies suggest that there is a crosstalk between these parallel pathways, implying that they are not totally autonomous. The operation of an early C-22 oxidation branch of the brassinosteroid biosynthetic pathway has also been demonstrated [PMID 12376657]. The existence of this alternative biosynthesis branch has been postulated from the study of the Arabidopsis thaliana sax1 and det2 mutants. This novel bypass pathway is composed of C22-hydroxylated compounds. The sax1 phenotype could be rescued by application of synthetic 22α-hydroxy-campest-4-en-3-one and 22α-hydroxy-5α-campestan-3-one. These compounds have since been detected in planta [PMID 12376657, 11489171]. This C22α-hydroxy pathway seems to be active in the dark as, under those conditions, its compounds can also phenotypically restore dwf4 and det2 [PMID 10377996]. The Arabidopsis DWF4 which encodes a CYP90B1 monooxygenase was subsequently cloned. In vitro kinetic analysis showed that the Km value for campesterol was 9 times lower than that for campestanol, and that the catalytic efficiency (Kcat/Km) for campesterol was 325 times higher than that for campestanol [PMID 16460510]. In Arabidopsis seedlings, the concentration of campesterol was found to be 58 times higher than that of campestanol. Taken together it suggests that campesterol is the major substrate of CYP90B1 and that the C-22 hydroxylation branch is the main route of brassinosteroid biosynthesis in plants (at least in Arabidopsis) [PMID 16460510]. Additional shortcuts by C-23 hydroxylation have also been detected recently [PMID 17138693].

Reaction steps:
1. campesterol <=> campest-4-en-3β-ol (EC 5.3.3.1; RXN-709)
   no enzyme is linked to this step in the database
2. campest-4-en-3β-ol + NAD+ => campest-4-en-3-one + NADH + H+ (EC 1.1.1.357; RXN-710)
   no enzyme is linked to this step in the database
3. H+ + campest-4-en-3-one + NADPH => (5α)-campestan-3-one + NADP+ (EC 1.3.1; RXN-711)
   no enzyme is linked to this step in the database
4. (5α)-campestan-3-one + a reduced two electron carrier => campestanol + an oxidized electron carrier (EC 1.1; RXN-712)
   no enzyme is linked to this step in the database
5. H+ + campestanol + dioxygen + NADPH => 6-deoxocathasterone + H2O + NADP+ (EC 1.14.13; RXN-773)
   enzyme: campestanol hydroxylase, encoded by MtrunA17_Chr5g0403931, MtrunA17_Chr7g0226771, MtrunA17_Chr8g0373431, MtrunA17_Chr8g0373441
6. 6-deoxocathasterone + dioxygen + a reduced two electron carrier => 6-deoxoteasterone + H2O + an oxidized electron carrier (EC 1.14.99; RXN-774)
   enzyme: 6-deoxocathasterone hydroxylase, encoded by MtrunA17_Chr3g0113321, MtrunA17_Chr5g0436974
7. 6-deoxoteasterone + an oxidized electron carrier => 3-dehydro-6-deoxoteasterone + a reduced two electron carrier (EC 1.1; RXN-775)
   no enzyme is linked to this step in the database
8. H+ + campesterol + dioxygen + NADPH => (22α)-hydroxy-campesterol + H2O + NADP+ (EC 1.14.13; RXN-4225)
   enzyme: campesterol,NADPH:oxygen oxidoreductase, encoded by MtrunA17_Chr5g0403931, MtrunA17_Chr7g0226771, MtrunA17_Chr8g0373431, MtrunA17_Chr8g0373441
9. (22α)-hydroxy-campesterol + an oxidized electron carrier => (22α)-hydroxy-campest-4-en-3-one + a reduced two electron carrier (EC 1.1.99; RXN-4226)
   no enzyme is linked to this step in the database
10. H+ + (22α)-hydroxy-campest-4-en-3-one + NADPH => (22S,24R)-22-hydroxy-5α-ergostan-3-one + NADP+ (EC 1.3.1; RXN-4229)
   no enzyme is linked to this step in the database
11. (22S,24R)-22-hydroxy-5α-ergostan-3-one + dioxygen + NADPH + H+ => 3-dehydro-6-deoxoteasterone + NADP+ + H2O (EC 1.14.13.112; RXN-11101)
   enzyme: (22S)-22-hydroxy-5alpha-campestan-3-one C-23 hydroxylase, encoded by MtrunA17_Chr5g0404861, MtrunA17_Chr5g0404871, MtrunA17_Chr5g0404881, MtrunA17_Chr8g0341951, MtrunA17_Chr8g0372411
12. H+ + (22α)-hydroxy-campest-4-en-3-one + NADPH + dioxygen => (22R,23R)-22,23-dihydroxy-campest-4-en-3-one + NADP+ + H2O (EC 1.14.13; RXN-11530)
   enzyme: (22S)-22-hydroxy-campest-4-en-3-one C-23 hydroxylase, encoded by MtrunA17_Chr5g0404861, MtrunA17_Chr5g0404871, MtrunA17_Chr5g0404881, MtrunA17_Chr8g0341951, MtrunA17_Chr8g0372411
   follows step 9
13. (22R,23R)-22,23-dihydroxy-campest-4-en-3-one + a reduced two electron carrier => 3-dehydro-6-deoxoteasterone + an oxidized electron carrier (EC 1.1; RXN-11534)
   no enzyme is linked to this step in the database
14. 3-dehydro-6-deoxoteasterone + a reduced two electron carrier => 6-deoxotyphasterol + an oxidized electron carrier (EC 1.1; RXN-776)
   no enzyme is linked to this step in the database
   follows step 11, 7
15. a reduced two electron carrier + (22S,24R)-22-hydroxy-5α-ergostan-3-one => 3-epi-6-deoxocathasterone + an oxidized electron carrier (EC 1.1.99; RXN-11532)
   no enzyme is linked to this step in the database
   follows step 10
16. H+ + 3-epi-6-deoxocathasterone + NADPH + dioxygen => 6-deoxotyphasterol + NADP+ + H2O (EC 1.14.13; RXN-11531)
   enzyme: 3-epi-6-deoxocathasterone C-23 hydroxylase, encoded by MtrunA17_Chr5g0404861, MtrunA17_Chr5g0404871, MtrunA17_Chr5g0404881, MtrunA17_Chr8g0341951, MtrunA17_Chr8g0372411
17. 6-deoxotyphasterol + dioxygen + a reduced [NADPH-hemoprotein reductase] => 6-deoxocastasterone + H2O + an oxidized [NADPH-hemoprotein reductase] (EC 1.14.14; RXN-777)
   enzyme: 6-deoxotyphasterol C-23 hydroxylase, encoded by MtrunA17_Chr5g0404861, MtrunA17_Chr5g0404871, MtrunA17_Chr5g0404881, MtrunA17_Chr8g0341951, MtrunA17_Chr8g0372411
   follows step 14
18. 6-deoxocastasterone + dioxygen + NADPH + H+ => 6α-hydroxy-castasterone + H2O + NADP+ (EC 1.14.13; RXN-778)
   no enzyme is linked to this step in the database
19. 6α-hydroxy-castasterone + NADP+ => castasterone + NADPH + H+ (EC 1.1.1; RXN-779)
   enzyme: castasterone synthase, encoded by MtrunA17_Chr3g0078411, MtrunA17_Chr6g0455461, MtrunA17_Chr7g0219961
20. H+ + castasterone + NADPH + dioxygen => brassinolide + NADP+ + H2O (EC 1.14.13; RXN-720)
   enzyme: brassinolide synthase, encoded by MtrunA17_Chr3g0078411, MtrunA17_Chr6g0455461, MtrunA17_Chr7g0219961

Genes (14): MtrunA17_Chr5g0403931, MtrunA17_Chr7g0226771, MtrunA17_Chr8g0373431, MtrunA17_Chr8g0373441, MtrunA17_Chr3g0113321, MtrunA17_Chr5g0436974, MtrunA17_Chr5g0404861, MtrunA17_Chr5g0404871, MtrunA17_Chr5g0404881, MtrunA17_Chr8g0341951, MtrunA17_Chr8g0372411, MtrunA17_Chr3g0078411, MtrunA17_Chr6g0455461, MtrunA17_Chr7g0219961
